Homologous recombination - Dickeya chrysanthemi
KEGG pathway dze03440
Organism: Dickeya chrysanthemi (Prokaryotes > Bacteria > Enterobacteria > Dickeya)
Genes are placed on KEGG's reference pathway by orthology. The organism may not use every step.
Only part of this genome's gene assignments is listed here.
Class: Genetic Information Processing > Replication and repair

Genes:
Dd1591_3461: Polyribonucleotide nucleotidyltransferase [K00962; EC 2.7.7.8]
Dd1591_2259: crossover junction endodeoxyribonuclease RuvC [K01159; EC 3.1.21.10]
Dd1591_3488: DNA primase [K02316; EC 2.7.7.101]
Dd1591_4164: DNA polymerase I [K02335; EC 2.7.7.7]
Dd1591_3150: DNA polymerase III, alpha subunit [K02337; EC 2.7.7.7]
Dd1591_0002: DNA polymerase III, beta subunit [K02338; EC 2.7.7.7]
Dd1591_3721: DNA-directed DNA polymerase [K02339; EC 2.7.7.7]
Dd1591_2960: DNA polymerase III, delta subunit [K02340; EC 2.7.7.7]
Dd1591_1629: DNA polymerase III, delta prime subunit [K02341; EC 2.7.7.7]
Dd1591_1010: DNA polymerase III, epsilon subunit [K02342; EC 2.7.7.7]
Dd1591_3039: DNA polymerase III, subunits gamma and tau [K02343; EC 2.7.7.7]
Dd1591_3446: DNA polymerase III psi subunit [K02344; EC 2.7.7.7]
Dd1591_2239: DNA polymerase II beta subunit [K02345; EC 2.7.7.7]
Dd1591_0775: single-strand binding protein/Primosomal replication protein n [K02686]
Dd1591_0473: single-strand binding protein/Primosomal replication protein n [K03111]
Dd1591_0691: single-strand binding protein [K03111]
Dd1591_3108: SMC domain protein [K03546]
Dd1591_3107: nuclease SbcCD, D subunit [K03547]
Dd1591_2255: Holliday junction DNA helicase RuvA [K03550]
Dd1591_2254: Holliday junction DNA helicase RuvB [K03551; EC 5.6.2.4]
Dd1591_0981: recA protein [K03553]
Dd1591_0982: regulatory protein RecX [K03565]
Dd1591_2026: exodeoxyribonuclease V, alpha subunit [K03581; EC 3.1.11.5]
Dd1591_2025: exodeoxyribonuclease V, beta subunit [K03582; EC 3.1.11.5]
Dd1591_2024: exodeoxyribonuclease V, gamma subunit [K03583; EC 3.1.11.5]
Dd1591_1070: DNA repair protein RecO [K03584]
Dd1591_0003: DNA replication and repair protein RecF [K03629]
Dd1591_3298: DNA repair protein RecN [K03631]
Dd1591_0193: ATP-dependent DNA helicase RecQ [K03654; EC 5.6.2.4]
Dd1591_2722: putative transcriptional regulator [K03655; EC 5.6.2.4]
Dd1591_4149: ATP-dependent DNA helicase RecG [K03655; EC 5.6.2.4]
Dd1591_0187: DNA helicase II [K03657; EC 5.6.2.4]
Dd1591_0117: primosomal protein N' [K04066; EC 5.6.2.4]
Dd1591_3043: Primosomal replication priB and priC [K04067]
Dd1591_3037: recombination protein RecR [K06187]
Dd1591_3424: single-stranded-DNA-specific exonuclease RecJ [K07462; EC 3.1.-.-]
